AGORA2 Fusobacterium nucleatum 13 3C: Urea cycle
Organism: Fusobacterium nucleatum 13 3C
5 reactions and 3 genes.

- Acetyl-CoA + L-glutamate → N-acetyl-L-glutamate(2-) + CoA + H+ in the cytosol. N-acetylglutamate synthase (EC 2.3.1.1), encoded by HMPREF2085_RS06425 or HMPREF2085_RS05560.
- L-arginine + H2O → Ornithine + Urea in the cytosol. Arginase (EC 3.5.3.1), encoded by HMPREF2085_RS09825.
- H+ + Ornithine → CO2 + Putrescine in the cytosol. Ornithine Decarboxylase (EC 4.1.1.17), encoded by HMPREF2085_RS09825.
- S-Adenosylmethioninamine + Putrescine → 5-Methylthioadenosine + H+ + Spermidine in the cytosol. Spermidine Synthase (EC 2.5.1.16), no gene assigned.
- L-Glutamate 5-semialdehyde → 1-Pyrroline-5-carboxylate + H2O + H+ in the cytosol. L-Glutamate 5-Semialdehyde Dehydratase (Spontaneous), no gene assigned.